# Cellular respiration > oxidative phosphorylation > ATP synthase complex > membrane MF0 subcomplex > subunit g

Organism: Dioscorea dumetorum
Source: MapMan bin assignment (PLAZA 5.0)

Genes assigned to this bin (3):
- DDU613G0254
- DDU314G0097
- DDU353G0013

Identifier: 2.4.6.1.5
Parent bin: Cellular respiration > oxidative phosphorylation > ATP synthase complex > membrane MF0 subcomplex
